Organism: Rattus norvegicus (translated from human by orthology)
Evidence: text mining, prediction, high-throughput screens or automatic expansion of pathway diagrams; not curated as such by hand

Text-mined or predicted regulation:
Tfap2a induces transcription of [this gene product] [ExTRI; PMID 11007955, 19089912]
Tp53 (Cellular tumor antigen p53) induces transcription of [this gene product] [ExTRI; PMID 11007955, 11751459]
A6HC66 induces transcription of [this gene product] [ExTRI; PMID 11007955]
Atf2 (Cyclic AMP-dependent transcription factor ATF-2) induces transcription of [this gene product] [ExTRI; PMID 24069158]
Cebpb (CCAAT/enhancer-binding protein beta) induces transcription of [this gene product] [ExTRI; PMID 11267658]
Fos (Protein c-Fos) induces transcription of [this gene product] [ExTRI; PMID 24069158]
Jun (Transcription factor Jun) induces transcription of [this gene product] [ExTRI; PMID 24069158]
Transcription factors without a cited paper, each regulates transcription of [this gene product]: Ets1, Foxa1, Gata2, Gata3, Tfap2c [PAZAR, DoRothEA confidence D]

Target: A6KDZ6
Identifier: A6KDZ6